Lipoprotein biosynthesis (N-acyl transfer) in Burkholderia mayonis

Class: Protein modification. Proteins placed by automatic annotation (unreviewed entries).

Member: apolipoprotein N-acyltransferase (EC 2.3.1.269). Genes: lnt (WS70_14390, A0A1B4FGM6)
  N-terminal S-1,2-diacyl-sn-glyceryl-L-cysteinyl-[lipoprotein] + a glycerophospholipid = N-acyl-S-1,2-diacyl-sn-glyceryl-L-cysteinyl-[lipoprotein] + a 2-acyl-sn-glycero-3-phospholipid + H(+) [RHEA:48228]
